EMBL GEMs Maledivibacter halophilus M1: Transport
Organism: Maledivibacter halophilus M1
104 reactions and 119 genes.
The model file names no subsystems; reactions are grouped by the subsystem or pathway that their identifiers have in BiGG, VMH, KEGG or MetaCyc, so a group may be only a fragment of its pathway.

1. 2  hydroxymethyl phenol transport inout via proton symport
   H+ [extracellular space] + 2 Hydroxymethyl phenol [extracellular space] <-> H+ [cytosol] + 2 Hydroxymethyl phenol [cytosol]

2. 2 Phosphoglycolate transport inout via proton symport
   H+ [extracellular space] + 2-Phosphoglycolate [extracellular space] <-> 2-Phosphoglycolate [cytosol] + H+ [cytosol]

3. 3  AMP transport inout via proton symport
   3'-AMP [extracellular space] + H+ [extracellular space] <-> H+ [cytosol] + 3'-AMP [cytosol]

4. 3  CMP transport in via proton symport
   3'-cmp [extracellular space] + H+ [extracellular space] <-> H+ [cytosol] + 3'-cmp [cytosol]

5. 3  UMP transport in via proton symport
   3'-UMP [extracellular space] + H+ [extracellular space] <-> H+ [cytosol] + 3'-UMP [cytosol]

6. 5 Methylthio D ribose transport inout via proton symport
   5-Methylthio-D-ribose [extracellular space] + H+ [extracellular space] <-> 5-Methylthio-D-ribose [cytosol] + H+ [cytosol]

7. 4 aminobenzoate extracellular to cytosol
   4-Aminobenzoate [extracellular space] <-> 4-Aminobenzoate [cytosol]

8. L-alanine transport via ABC system
   ATP [cytosol] + H2O [cytosol] + L-Alanine [extracellular space] -> ADP [cytosol] + L-Alanine [cytosol] + H+ [cytosol] + Phosphate [cytosol]
   Genes: WP_079495492.1 and WP_079495494.1 and WP_079495495.1 and WP_079495497.1 and WP_079495580.1

9. L-arabinose transport via proton symport
   L-Arabinose [extracellular space] + H+ [extracellular space] <-> L-Arabinose [cytosol] + H+ [cytosol]

10. Arbutin transport via PEPPyr PTS
   Phosphoenolpyruvate [cytosol] + Arbutin [extracellular space] -> Arbutin 6-phosphate [cytosol] + Pyruvate [cytosol]
   Genes: WP_079490076.1 and WP_079490077.1 and WP_079495343.1

11. L aspartate reversible transport via proton symport
   L-Aspartate [extracellular space] + H+ [extracellular space] <-> L-Aspartate [cytosol] + H+ [cytosol]
   Genes: WP_079493282.1

12. Beta Alanine transport in via proton symport
   Beta-Alanine [extracellular space] + H+ [extracellular space] -> Beta-Alanine [cytosol] + H+ [cytosol]
   Genes: WP_079494398.1

13. R R  butanediol transport
   R R 2 3 Butanediol [cytosol] <-> R R 2 3 Butanediol [extracellular space]

14. Calcium efflux  via ABC system, EC 3.6.3, 3.6.3.8
   ATP [cytosol] + Calcium [cytosol] + H2O [cytosol] -> ADP [cytosol] + H+ [cytosol] + Phosphate [cytosol] + Calcium [extracellular space]
   Genes: WP_079495921.1

15. Cadmium transport out via ABC system, EC 3.6.3.46
   ATP [cytosol] + Cadmium [cytosol] + H2O [cytosol] -> ADP [cytosol] + H+ [cytosol] + Phosphate [cytosol] + Cadmium [extracellular space]
   Genes: WP_079494382.1

16. Oligo-cellulose (6) transport via ABC system
   ATP [cytosol] + H2O [cytosol] + Cellulose (n=6 repeating units) [extracellular space] -> ADP [cytosol] + H+ [cytosol] + Phosphate [cytosol] + Cellulose (n=6 repeating units) [cytosol]

17. Cellobiose transport via PEP:Pyr PTS
   Phosphoenolpyruvate [cytosol] + Cellobiose [extracellular space] -> Pyruvate [periplasm] + 6pgg c [cytosol]
   Genes: WP_079488760.1 or WP_079490825.1

18. Choline transport via ABC system
   ATP [cytosol] + H2O [cytosol] + Choline [extracellular space] -> ADP [cytosol] + Choline [cytosol] + H+ [cytosol] + Phosphate [cytosol]
   Genes: WP_079489743.1 and WP_079494694.1

19. Choline sulfate transport in via ABC system
   ATP [cytosol] + H2O [cytosol] + Choline sulfate [extracellular space] -> ADP [cytosol] + H+ [cytosol] + Phosphate [cytosol] + Choline sulfate [cytosol]

20. Cobalt transport via ABC system
   ATP [cytosol] + H2O [cytosol] + Co2+ [extracellular space] -> ADP [cytosol] + Co2+ [cytosol] + H+ [cytosol] + Phosphate [cytosol]
   Genes: (WP_079489642.1 and WP_079492484.1) or (WP_079488450.1 and WP_079488451.1 and WP_079488453.1)

21. Cytosine transport in via proton symport
   Cytosine [extracellular space] + H+ [extracellular space] -> Cytosine [cytosol] + H+ [cytosol]
   Genes: WP_079489404.1 or WP_079495835.1

22. Copper export via ATPase, EC 3.6.3.4
   ATP [cytosol] + Cu2+ [cytosol] + H2O [cytosol] -> ADP [cytosol] + H+ [cytosol] + Phosphate [cytosol] + Cu2+ [extracellular space]
   Genes: WP_079493899.1

23. D-alanine transport via proton symport
   D-Alanine [extracellular space] + H+ [extracellular space] <-> D-Alanine [cytosol] + H+ [cytosol]
   Genes: WP_079488882.1 or WP_079493855.1

24. Dodecanoate transport via proton symport
   Dodecanoate (n-C12:0) [periplasm] + H+ [periplasm] -> Dodecanoate (n-C12:0) [cytosol] + H+ [cytosol]

25. Dipeptide transport via ABC system  cgly
   ATP [cytosol] + H2O [cytosol] + Cys-Gly [extracellular space] -> ADP [cytosol] + Cys-Gly [cytosol] + H+ [cytosol] + Phosphate [cytosol]
   Genes: WP_079494496.1 and WP_079494573.1 and WP_079494800.1 and WP_079494806.1

26. D-serine transport via proton symport
   H+ [extracellular space] + D-Serine [extracellular space] <-> H+ [cytosol] + D-Serine [cytosol]
   Genes: WP_079488882.1

27. Ethanolamine transport inout via proton symport
   Ethanolamine [extracellular space] + H+ [extracellular space] -> Ethanolamine [cytosol] + H+ [cytosol]
   Genes: WP_079488853.1

28. Iron (II) transport via ABC system
   ATP [cytosol] + H2O [cytosol] + Fe2+ [extracellular space] -> ADP [cytosol] + Fe2+ [cytosol] + H+ [cytosol] + Phosphate [cytosol]
   Genes: WP_079491201.1 or WP_079493418.1 or (WP_079493417.1 and WP_079493418.1)

29. Iron (III) transport via ABC system, EC 3.6.3.30
   ATP [cytosol] + H2O [cytosol] + Fe3+ [extracellular space] -> ADP [cytosol] + Fe3+ [cytosol] + H+ [cytosol] + Phosphate [cytosol]
   Genes: (WP_079488870.1 and WP_079489714.1 and WP_079489716.1) or (WP_079488870.1 and WP_079489716.1 and WP_079493405.1) or (WP_079488870.1 and WP_079489716.1 and WP_079496036.1) or (WP_079489713.1 and WP_079489714.1 and WP_079489716.1) or (WP_079489713.1 and WP_079489716.1 and WP_079493405.1) or (WP_079489713.1 and WP_079489716.1 and WP_079496036.1) or (WP_079489714.1 and WP_079489716.1 and WP_079494690.1) or (WP_079489714.1 and WP_079489716.1 and WP_079496037.1) or (WP_079489716.1 and WP_079493405.1 and WP_079494690.1) or (WP_079489716.1 and WP_079493405.1 and WP_079496037.1) or (WP_079489716.1 and WP_079494690.1 and WP_079496036.1) or (WP_079489716.1 and WP_079496036.1 and WP_079496037.1)

30. Formate transport in via proton symport
   Formate [extracellular space] + H+ [extracellular space] -> Formate [cytosol] + H+ [cytosol]
   Genes: WP_079494731.1

31. D-fructose transport via PEP:Pyr PTS
   Phosphoenolpyruvate [cytosol] + D-Fructose [extracellular space] -> D-Fructose 1-phosphate [cytosol] + Pyruvate [cytosol]
   Genes: WP_079491078.1 or WP_079494290.1 or (WP_079488613.1 and WP_079488614.1) or (WP_079491723.1 and WP_079494290.1) or (WP_079488613.1 and WP_079490076.1 and WP_079490077.1) or (WP_079489568.1 and WP_079490076.1 and WP_079490077.1 and WP_079490282.1 and WP_079491811.1 and WP_079493795.1)

32. Fumarate reversible transport via symport
   Fumarate [extracellular space] + H+ [extracellular space] <-> Fumarate [cytosol] + H+ [cytosol]
   Genes: WP_079490989.1 or WP_079493282.1

33. Galactitol transport via PEP:Pyr PTS
   Phosphoenolpyruvate [cytosol] + Galactitol [extracellular space] -> Galactitol 1-phosphate [cytosol] + Pyruvate [cytosol]
   Genes: WP_079493951.1 and WP_079493953.1 and WP_079493954.1

34. D-galacturonate transport via proton symport, reversible
   D-Galacturonate [extracellular space] + H+ [extracellular space] <-> D-Galacturonate [cytosol] + H+ [cytosol]
   Genes: WP_079490401.1

35. D-glucosamine transport via PEP:Pyr PTS
   Phosphoenolpyruvate [cytosol] + D-Glucosamine [extracellular space] -> D-Glucosamine 6-phosphate [cytosol] + Pyruvate [cytosol]
   Genes: WP_079490076.1 and WP_079490077.1 and WP_079493755.1

36. D gluconate transport via proton symport
   H+ [extracellular space] + D Gluconate [extracellular space] -> H+ [cytosol] + D Gluconate [cytosol]
   Genes: WP_079494817.1

37. D-gluconate transport via proton symport, reversible
   D-Gluconate [extracellular space] + H+ [extracellular space] <-> D-Gluconate [cytosol] + H+ [cytosol]
   Genes: WP_079494817.1

38. D-glucose transport via PEP:Pyr PTS
   Phosphoenolpyruvate [cytosol] + D-Glucose [extracellular space] -> D-Glucose 6-phosphate [cytosol] + Pyruvate [cytosol]
   Genes: (WP_079493755.1 and WP_079495701.1) or (WP_079490074.1 and WP_079490076.1 and WP_079490077.1)

39. D-glucuronate transport via proton symport, reversible
   D-Glucuronate [extracellular space] + H+ [extracellular space] <-> D-Glucuronate [cytosol] + H+ [cytosol]
   Genes: WP_079490401.1

40. L-glutamine transport via ABC system, EC 3.6.3.21
   ATP [cytosol] + H2O [cytosol] + L-Glutamine [extracellular space] -> ADP [cytosol] + L-Glutamine [cytosol] + H+ [cytosol] + Phosphate [cytosol]
   Genes: WP_079489580.1 and WP_079492634.1 and WP_079495594.1

41. L-glutamate transport via ABC system, EC 3.6.3.21
   ATP [cytosol] + H2O [cytosol] + L-Glutamate [extracellular space] -> ADP [cytosol] + L-Glutamate [cytosol] + H+ [cytosol] + Phosphate [cytosol]
   Genes: WP_079492634.1 and WP_079492932.1

42. L glutamate transport via proton symport  reversible
   L-Glutamate [extracellular space] + H+ [extracellular space] <-> L-Glutamate [cytosol] + H+ [cytosol]
   Genes: WP_079489174.1 or WP_079491903.1 or WP_079493282.1

43. Glucan transport via ATP transporter
   ATP [cytosol] + H2O [cytosol] + Beta-1,3/1,4-glucan (Barley, n=6, Glc beta1->3,4 Glc) [extracellular space] -> ADP [cytosol] + H+ [cytosol] + Phosphate [cytosol] + Beta-1,3/1,4-glucan (Barley, n=6, Glc beta1->3,4 Glc) [cytosol]

44. Glucan transport via ATP transporter
   ATP [cytosol] + H2O [cytosol] + Beta-1,3/1,4-glucan (Barley, n=4, Glc beta1->3,4 Glc) [extracellular space] -> ADP [cytosol] + H+ [cytosol] + Phosphate [cytosol] + Beta-1,3/1,4-glucan (Barley, n=4, Glc beta1->3,4 Glc) [cytosol]

45. Na+/glutamate symport
   L-Glutamate [extracellular space] + Sodium [extracellular space] -> L-Glutamate [cytosol] + Sodium [cytosol]
   Genes: WP_079491903.1 or WP_079493282.1

46. Glycine betaine transport via ABC system
   ATP [cytosol] + H2O [cytosol] + Glycine betaine [extracellular space] -> ADP [cytosol] + Glycine betaine [cytosol] + H+ [cytosol] + Phosphate [cytosol]
   Genes: (WP_079489743.1 and WP_079494694.1) or (WP_079489737.1 and WP_079494147.1 and WP_079494149.1)

47. Glycine betaine transport via proton symport, reversible
   Glycine betaine [extracellular space] + H+ [extracellular space] <-> Glycine betaine [cytosol] + H+ [cytosol]
   Genes: WP_079489068.1 or WP_079492010.1 or WP_079495792.1

48. Glycogen transport in
   Glycogen [extracellular space] -> Glycogen [cytosol]

49. Hexadecanoate transport via proton symport
   H+ [periplasm] + Hexadecanoate (n-C16:0) [periplasm] -> H+ [cytosol] + Hexadecanoate (n-C16:0) [cytosol]
   Genes: WP_079490492.1

50. L histidine reversible transport via proton symport
   H+ [extracellular space] + L-Histidine [extracellular space] <-> H+ [cytosol] + L-Histidine [cytosol]
   Genes: WP_079494398.1

51. Hydroquinone transport inout via proton symport
   H+ [extracellular space] + Hydroquinone [extracellular space] <-> H+ [cytosol] + Hydroquinone [cytosol]

52. Indoleacetaldehyde transport  extracellular
   Indole 3 acetaldehyde [cytosol] <-> Indole 3 acetaldehyde [extracellular space]

53. L-isoleucine transport via ABC system
   ATP [cytosol] + H2O [cytosol] + L-Isoleucine [extracellular space] -> ADP [cytosol] + H+ [cytosol] + L-Isoleucine [cytosol] + Phosphate [cytosol]
   Genes: WP_079495492.1 and WP_079495494.1 and WP_079495495.1 and WP_079495497.1 and WP_079495580.1

54. L isoleucine reversible transport via proton symport
   H+ [extracellular space] + L-Isoleucine [extracellular space] <-> H+ [cytosol] + L-Isoleucine [cytosol]
   Genes: WP_079495596.1

55. Inositol transport in via proton symport
   H+ [extracellular space] + Myo-Inositol [extracellular space] <-> H+ [cytosol] + Myo-Inositol [cytosol]

56. Lactose transport via ABC system (import)
   ATP [cytosol] + H2O [cytosol] + Lactose [extracellular space] -> ADP [cytosol] + H+ [cytosol] + Lactose [cytosol] + Phosphate [cytosol]
   Genes: WP_079489124.1 and WP_079489125.1 and WP_079492626.1

57. L-leucine transport via ABC system
   ATP [cytosol] + H2O [cytosol] + L-Leucine [extracellular space] -> ADP [cytosol] + H+ [cytosol] + L-Leucine [cytosol] + Phosphate [cytosol]
   Genes: WP_079495492.1 and WP_079495494.1 and WP_079495495.1 and WP_079495497.1 and WP_079495580.1

58. L leucine reversible transport via proton symport
   H+ [extracellular space] + L-Leucine [extracellular space] <-> H+ [cytosol] + L-Leucine [cytosol]
   Genes: WP_079495596.1

59. Laminoribiose transport via ABC-transporter
   ATP [cytosol] + H2O [cytosol] + Laminaribiose [extracellular space] -> ADP [cytosol] + H+ [cytosol] + Phosphate [cytosol] + Laminaribiose [cytosol]

60. Malate HNa lactate antiporter
   L-Lactate [cytosol] + Sodium [cytosol] + 2 H+ [extracellular space] + L-Malate [extracellular space] -> 2 H+ [cytosol] + L-Malate [cytosol] + L-Lactate [extracellular space] + Sodium [extracellular space]
   Genes: WP_079490584.1

61. L malate reversible transport via proton symport
   H+ [extracellular space] + L-Malate [extracellular space] <-> H+ [cytosol] + L-Malate [cytosol]
   Genes: WP_079490989.1 or WP_079493282.1

62. Namalate symporter
   L-Malate [extracellular space] + Sodium [extracellular space] -> L-Malate [cytosol] + Sodium [cytosol]
   Genes: WP_079493310.1

63. Na+/malate symporter
   L-Malate [extracellular space] + Sodium [extracellular space] -> L-Malate [periplasm] + Sodium [periplasm]
   Genes: WP_079493325.1

64. Maltose transport via ABC system, EC 3.6.3.19
   ATP [cytosol] + H2O [cytosol] + Maltose [extracellular space] -> ADP [cytosol] + H+ [cytosol] + Maltose [cytosol] + Phosphate [cytosol]

65. Maltotriose transport via ABC system, EC 3.6.3
   ATP [cytosol] + H2O [cytosol] + Maltotriose [extracellular space] -> ADP [cytosol] + H+ [cytosol] + Maltotriose [cytosol] + Phosphate [cytosol]

66. D-mannose transport via PEP:Pyr PTS
   Phosphoenolpyruvate [cytosol] + D-Mannose [extracellular space] -> D-Mannose 6-phosphate [cytosol] + Pyruvate [cytosol]
   Genes: WP_079491078.1 or (WP_079490076.1 and WP_079490077.1 and WP_079491078.1)

67. L-methionine transport via ABC system
   ATP [cytosol] + H2O [cytosol] + L-Methionine [extracellular space] -> ADP [cytosol] + H+ [cytosol] + L-Methionine [cytosol] + Phosphate [cytosol]
   Genes: WP_079494676.1 and WP_079494678.1 and WP_079494680.1

68. L methionine S oxide transport via ABC system
   ATP [cytosol] + H2O [cytosol] + L Methionine S oxide [extracellular space] -> ADP [cytosol] + H+ [cytosol] + Phosphate [cytosol] + L Methionine S oxide [cytosol]
   Genes: WP_079494676.1 and WP_079494678.1 and WP_079494680.1

69. L methionine R oxide transport via ABC system
   ATP [cytosol] + H2O [cytosol] + L methionine R oxide [extracellular space] -> ADP [cytosol] + H+ [cytosol] + Phosphate [cytosol] + L methionine R oxide [cytosol]
   Genes: WP_079494676.1 and WP_079494678.1 and WP_079494680.1

70. Magnesium transport in/out via permease (no H+)
   Magnesium [extracellular space] -> Magnesium [cytosol]
   Genes: WP_079491392.1 or WP_079493121.1

71. Manganese transport via ABC system, EC 3.6.3.35
   ATP [cytosol] + H2O [cytosol] + Mn2+ [extracellular space] -> ADP [cytosol] + H+ [cytosol] + Mn2+ [cytosol] + Phosphate [cytosol]
   Genes: WP_079493390.1 and WP_079493391.1 and WP_079493393.1

72. Manganese transport in via proton symport
   H+ [extracellular space] + Mn2+ [extracellular space] -> H+ [cytosol] + Mn2+ [cytosol]
   Genes: WP_079489197.1

73. Molybdate transport via ABC system, EC 3.6.3.29
   ATP [cytosol] + H2O [cytosol] + Molybdate [extracellular space] -> ADP [cytosol] + H+ [cytosol] + Molybdate [cytosol] + Phosphate [cytosol]
   Genes: WP_079489717.1

74. Sodium proton antiporter (H:NA is 2)
   Sodium [cytosol] + 2 H+ [extracellular space] -> 2 H+ [cytosol] + Sodium [extracellular space]
   Genes: WP_079491060.1 or (WP_079490497.1 and WP_079490584.1) or (WP_079490497.1 and WP_079494615.1)

75. Nickel transport via ABC system, EC 3.6.3.24
   ATP [cytosol] + H2O [cytosol] + Nickel [extracellular space] -> ADP [cytosol] + H+ [cytosol] + Nickel [cytosol] + Phosphate [cytosol]

76. O-antigen unit (O5) translocase
   H+ [periplasm] + Undecaprenyl diphosphate galactose-rhamnose-mannose-abequose-acetyl [cytosol] -> H+ [cytosol] + Undecaprenyl diphosphate galactose-rhamnose-mannose-abequose-acetyl [periplasm]

77. O-antigen unit (O5) translocase
   Undecaprenyl diphosphate galactose-rhamnose-mannose-abequose-acetyl [periplasm] -> Undecaprenyl diphosphate galactose-rhamnose-mannose-abequose-acetyl [extracellular space]

78. Octadecanoate transport via proton symport
   H+ [periplasm] + Octadecanoate (n-C18:0) [periplasm] -> H+ [cytosol] + Octadecanoate (n-C18:0) [cytosol]

79. Octadecenoate transport via proton symport
   H+ [periplasm] + Octadecenoate (n-C18:1) [periplasm] -> H+ [cytosol] + Octadecenoate (n-C18:1) [cytosol]

80. PACt2r
   H+ [extracellular space] + Phenylacetic acid [extracellular space] <-> H+ [cytosol] + Phenylacetic acid [cytosol]

81. Phosphate transport via ABC system, EC 3.6.3.27
   ATP [cytosol] + H2O [cytosol] + Phosphate [extracellular space] -> ADP [cytosol] + H+ [cytosol] + 2 Phosphate [cytosol]
   Genes: WP_079490052.1 or (WP_079490047.1 and WP_079490049.1 and WP_079490050.1 and WP_079490052.1)

82. Phosphate transport in/out via three Na+ symporter
   3 Sodium [extracellular space] + Phosphate [extracellular space] -> 3 Sodium [cytosol] + Phosphate [cytosol]
   Genes: WP_079492511.1

83. L-proline transport via ABC system
   ATP [cytosol] + H2O [cytosol] + L-Proline [extracellular space] -> ADP [cytosol] + H+ [cytosol] + Phosphate [cytosol] + L-Proline [cytosol]
   Genes: (WP_079489743.1 and WP_079494694.1) or (WP_079489744.1 and WP_079493067.1) or (WP_079489737.1 and WP_079494147.1 and WP_079494149.1)

84. Putrescine transport via ABC system, EC 3.6.3.31
   ATP [cytosol] + H2O [cytosol] + Putrescine [extracellular space] -> ADP [cytosol] + H+ [cytosol] + Phosphate [cytosol] + Putrescine [cytosol]
   Genes: WP_079489330.1 and WP_079489331.1 and WP_079489818.1 and WP_079489821.1

85. Riboflavin transport in via proton symport
   H+ [extracellular space] + Riboflavin [extracellular space] -> H+ [cytosol] + Riboflavin [cytosol]
   Genes: WP_079490747.1

86. Ferredoxin:NAD oxidoreductase ( 2 protons traslocation)
   3 H+ [cytosol] + NAD+ [cytosol] + Ferredoxin (reduced form 4:2) [cytosol] -> NADH [cytosol] + 2 H+ [extracellular space] + Ferredoxin (oxidized form 4:2) [cytosol]
   Genes: WP_079491167.1 and WP_079491168.1 and WP_079491170.1 and WP_079491171.1 and WP_079491173.1 and WP_079491175.1

87. Salicin transport via PEP:Pyr PTS
   Phosphoenolpyruvate [cytosol] + Salicin [extracellular space] -> Pyruvate [cytosol] + Salicin 6-phosphate [cytosol]
   Genes: WP_079490076.1 and WP_079490077.1 and WP_079495343.1

88. Sulfate transport in via proton symport
   H+ [extracellular space] + Sulfate [extracellular space] -> H+ [cytosol] + Sulfate [cytosol]
   Genes: WP_079489072.1

89. Spermidine transport via ABC system, EC 3.6.3.31
   ATP [cytosol] + H2O [cytosol] + Spermidine [extracellular space] -> ADP [cytosol] + H+ [cytosol] + Phosphate [cytosol] + Spermidine [cytosol]
   Genes: WP_079489330.1 and WP_079489331.1 and WP_079489818.1 and WP_079489821.1

90. Sulfur diffusion
   Sulfur [extracellular space] <-> Sulfur [cytosol]
   Genes: none (spontaneous)

91. Succinate efflux via proton symport
   H+ [cytosol] + Succinate [cytosol] -> H+ [extracellular space] + Succinate [extracellular space]
   Genes: WP_079489385.1

92. Sucrose transport via PEP:Pyr PTS
   Phosphoenolpyruvate [cytosol] + Sucrose [extracellular space] -> Pyruvate [cytosol] + Sucrose 6-phosphate [cytosol]
   Genes: WP_079494005.1 or (WP_079488691.1 and WP_079490076.1 and WP_079490077.1) or (WP_079490076.1 and WP_079490077.1 and WP_079494005.1)

93. Sulfate transport via ABC system, EC 3.6.3.25
   ATP [cytosol] + H2O [cytosol] + Sulfate [extracellular space] -> ADP [cytosol] + H+ [cytosol] + Phosphate [cytosol] + Sulfate [cytosol]
   Genes: WP_079494123.1

94. Trehalose transport via PEP:Pyr PTS, EC 2.7.1.69
   Phosphoenolpyruvate [cytosol] + Trehalose [extracellular space] -> Pyruvate [cytosol] + Alpha,alpha'-Trehalose 6-phosphate [cytosol]
   Genes: WP_079490076.1 and WP_079490077.1 and WP_079494005.1

95. Tetradecanoate transport via proton symport
   H+ [periplasm] + Tetradecanoate (n-C14:0) [periplasm] -> H+ [cytosol] + Tetradecanoate (n-C14:0) [cytosol]

96. Uracil transport in via proton symport
   H+ [extracellular space] + Uracil [extracellular space] -> H+ [cytosol] + Uracil [cytosol]
   Genes: WP_079496056.1

97. Urate permease
   H+ [extracellular space] + Urate [extracellular space] <-> H+ [cytosol] + Urate [cytosol]

98. L-valine transport via ABC system
   ATP [cytosol] + H2O [cytosol] + L-Valine [extracellular space] -> ADP [cytosol] + H+ [cytosol] + Phosphate [cytosol] + L-Valine [cytosol]
   Genes: WP_079495492.1 and WP_079495494.1 and WP_079495495.1 and WP_079495497.1 and WP_079495580.1

99. L valine reversible transport via proton symport
   H+ [extracellular space] + L-Valine [extracellular space] <-> H+ [cytosol] + L-Valine [cytosol]
   Genes: WP_079495596.1

100. Xanthine transport in via proton symport
   H+ [extracellular space] + Xanthine [extracellular space] -> H+ [cytosol] + Xanthine [cytosol]
   Genes: WP_079494401.1

101. Xylotriose ABC transport
   ATP [cytosol] + H2O [cytosol] + Xylotriose [extracellular space] -> ADP [cytosol] + H+ [cytosol] + Phosphate [cytosol] + Xylotriose [cytosol]

102. Oligo-xylan ABC transport
   ATP [cytosol] + H2O [cytosol] + Xylan (4 backbone units, 1 glcur side chain) [extracellular space] -> ADP [cytosol] + H+ [cytosol] + Phosphate [cytosol] + Xylan (4 backbone units, 1 glcur side chain) [cytosol]

103. Xylobiose ABC transport
   ATP [cytosol] + H2O [cytosol] + Xylobiose [extracellular space] -> ADP [cytosol] + H+ [cytosol] + Phosphate [cytosol] + Xylobiose [cytosol]

104. Zinc transport via ABC system, EC 3.6.3.5
   ATP [cytosol] + H2O [cytosol] + Zinc [extracellular space] -> ADP [cytosol] + H+ [cytosol] + Phosphate [cytosol] + Zinc [cytosol]
   Genes: WP_079493390.1 and WP_079493391.1 and WP_079493393.1